A KEGG organism pathway
Organism: Rhodococcus rhodochrous (Prokaryotes > Bacteria > Actinomycetota > Rhodococcus)
The steps and any description are KEGG's general ones. This genome's genes are matched to them by orthology.

Reactions
  2-Chloromaleylacetate => 2-Maleylacetate. 2-Chloromaleylacetate + NADH <=> 2-Maleylacetate + NAD+ + Cl- (R05355, EC 1.3.1.32). Catalysed by maleylacetate reductase: tfdF (4535765_01090).
  2,5-Dichloro-carboxymethylenebut-2-en-4-olide => 2,5-Dichloro-4-oxohex-2-enedioate. 2,5-Dichloro-carboxymethylenebut-2-en-4-olide + H2O <=> 2,5-Dichloro-4-oxohex-2-enedioate (R06835, EC 3.1.1.45). Catalysed by carboxymethylenebutenolidase: 4535765_04273.
  2,5-Dichloro-4-oxohex-2-enedioate => 2-Chloro-3-oxoadipate. 2,5-Dichloro-4-oxohex-2-enedioate + 2 NADH + 2 H+ <=> 2-Chloro-3-oxoadipate + Hydrochloric acid + 2 NAD+ (R06848, EC 1.3.1.32). Catalysed by maleylacetate reductase: tfdF.
  Chloroacetic acid => Glycolate. Chloroacetic acid + H2O <=> Glycolate + Hydrochloric acid (R05287, EC 3.8.1.2, 3.8.1.3). Catalysed by 2-haloacid dehalogenase: hdl_IVa (4535765_03970); haloacetate dehalogenase: fac-dex (4535765_02533).
  cis-2-Chloro-4-carboxymethylenebut-2-en-1,4-olide => 2-Chloromaleylacetate. cis-2-Chloro-4-carboxymethylenebut-2-en-1,4-olide + H2O <=> 2-Chloromaleylacetate (R05511, EC 3.1.1.45). Catalysed by carboxymethylenebutenolidase: 4535765_04273.
  trans-4-Carboxymethylenebut-2-en-4-olide => 2-Maleylacetate. trans-4-Carboxymethylenebut-2-en-4-olide + H2O <=> 2-Maleylacetate (R06838, EC 3.1.1.45). Catalysed by carboxymethylenebutenolidase: 4535765_04273.
  4-Chlorocatechol => 3-Chloro-cis,cis-muconate. 4-Chlorocatechol + Oxygen <=> 3-Chloro-cis,cis-muconate (R04258, EC 1.13.11.1). Catalysed by catechol 1,2-dioxygenase: catA1 (4535765_04631).
  cis-4-Carboxymethylenebut-2-en-4-olide => 2-Maleylacetate. cis-4-Carboxymethylenebut-2-en-4-olide + H2O <=> 2-Maleylacetate (R03893, EC 3.1.1.45). Catalysed by carboxymethylenebutenolidase: 4535765_04273.
  3-Chloro-cis,cis-muconate => Protoanemonin. 3-Chloro-cis,cis-muconate <=> Protoanemonin + Hydrochloric acid + CO2 (R05390, EC 5.5.1.1). Catalysed by muconate cycloisomerase: catB (4535765_04630).
  Protoanemonin => cis-Acetylacrylate. Protoanemonin + H2O <=> cis-Acetylacrylate (R05510, EC 3.1.1.45). Catalysed by carboxymethylenebutenolidase: 4535765_04273.
  Tetrachlorocatechol => Tetrachloro-cis,cis-muconate. Tetrachlorocatechol + Oxygen <=> Tetrachloro-cis,cis-muconate (R09134, EC 1.13.11.1). Catalysed by catechol 1,2-dioxygenase: catA1.
  2,3,5-Trichlorodienelactone => 2,3,5-Trichloromaleylacetate. 2,3,5-Trichlorodienelactone + H2O <=> 2,3,5-Trichloromaleylacetate (R09136, EC 3.1.1.45). Catalysed by carboxymethylenebutenolidase: 4535765_04273.
  2,3,5-Trichloromaleylacetate => 2,4-Dichloro-3-oxoadipate. 2,3,5-Trichloromaleylacetate + 2 NADH + 2 H+ <=> 2,4-Dichloro-3-oxoadipate + 2 NAD+ + Hydrochloric acid (R09137, EC 1.3.1.32). Catalysed by maleylacetate reductase: tfdF.
  2,3,5-Trichloromaleylacetate => 2,4-Dichloro-3-oxoadipate. 2,3,5-Trichloromaleylacetate + 2 NADPH + 2 H+ <=> 2,4-Dichloro-3-oxoadipate + 2 NADP+ + Hydrochloric acid (R09138, EC 1.3.1.32). Catalysed by maleylacetate reductase: tfdF.

Compounds on the reference map, across all species
CO2; Succinate; Catechol; Phenol; Glycolate; Hydroquinone; 2-Hydroxymuconate semialdehyde; Benzene; 4-Chlorophenol; 2-Maleylacetate; 4-Chlorocatechol; Pentachlorophenol; 2,4-Dichlorophenol; Benzene-1,2,4-triol; 3,5-Dichlorocatechol; Tetrachlorohydroquinone; 2-Chloro-cis,cis-muconate; 3-Chloro-cis,cis-muconate; 2,4-Dichlorophenoxyacetate; 2,4-Dichloro-cis,cis-muconate; cis-1,2-Dihydrobenzene-1,2-diol; cis-4-Carboxymethylenebut-2-en-4-olide; 2-Chloro-2,5-dihydro-5-oxofuran-2-acetate; cis-2-Chloro-4-carboxymethylenebut-2-en-1,4-olide; trans-2-Chloro-4-carboxymethylenebut-2-en-1,4-olide; 3-Chlorocatechol; 6-Chlorobenzene-1,2,4-triol; 2-Chloromaleylacetate; 1,2,4-Trichlorobenzene; gamma-Pentachlorocyclohexene; 1,3,4,6-Tetrachloro-1,4-cyclohexadiene; 2,4,5-Trichloro-2,5-cyclohexadiene-1-ol; 2,5-Dichloro-2,5-cyclohexadiene-1,4-diol; 2,5-Dichlorohydroquinone; Chlorohydroquinone; 2,5-Dichlorophenol; cis,cis-4-Hydroxymuconic semialdehyde; Chloroacetic acid; beta-1,2,3,4,5,6-Hexachlorocyclohexane; delta-3,4,5,6-Tetrachlorocyclohexene; Chlorobenzene; Lindane; 4-Chlorophenoxyacetate; 5-Chloro-2-hydroxymuconic semialdehyde; Protoanemonin; cis-Acetylacrylate; 1,4-Dichlorobenzene; 3,6-Dichloro-cis-1,2-dihydroxycyclohexa-3,5-diene; 3,6-Dichlorocatechol; 2,5-Dichloro-cis,cis-muconate; 2,6-Dichlorophenol; 2,6-Dichlorohydroquinone; 2,4,6-Trichlorophenol; 2,3,6-Trichlorohydroquinone; 2,4,5-Trichlorophenoxyacetic acid; 2,4,5-Trichlorophenol; 5-Chloro-1,2,4-trihydroxybenzene; 2-Hydroxy-1,4-benzoquinone; 5,6-Dichloro-1,3-cyclohexadiene; 3,4,6-Trichlorocatechol; 3,4,6-Trichloro-cis-1,2-dihydroxycyclohexa-3,5-diene; 2,3,5-Trichloro-cis,cis-muconate; 2,5-Dichloro-carboxymethylenebut-2-en-4-olide; 2,5-Dichloro-4-oxohex-2-enedioate; 2-Chloro-3-oxoadipate; 3-Chloro-cis-1,2-dihydroxycyclohexa-3,5-diene; trans-4-Carboxymethylenebut-2-en-4-olide; 2,4-Dichloroaniline; 4-Chloroaniline; beta-2,3,4,5,6-Pentachlorocyclohexanol; beta-2,3,5,6-Tetrachloro-1,4-cyclohexanediol; 3-Chloro-2-hydroxymuconic semialdehyde; 1,2,3,4-Tetrachlorobenzene; cis-Chlorobenzene dihydrodiol; Tetrachlorocatechol; Tetrachloro-cis,cis-muconate; 2,3,5-Trichlorodienelactone; 2,3,5-Trichloromaleylacetate; 2,4-Dichloro-3-oxoadipate; Chloranil; 2,6-Dichloro-p-benzoquinone; 2,5-Dichloro-p-benzoquinone; 5-Chloro-2-hydroxy-p-benzoquinone

This pathway is Chlorocyclohexane and chlorobenzene degradation - Rhodococcus rhodochrous.
KEGG pathway rrt00361
Class: Metabolism > Xenobiotics biodegradation and metabolism

Related pathways
  Citrate cycle (TCA cycle); Benzoate degradation; Glyoxylate and dicarboxylate metabolism
